One subsystem of EMBL GEMs Nitrospira moscoviensis NSP M 1, a genome-scale metabolic model of Nitrospira moscoviensis NSP M 1: 4 reactions and 5 genes.
The model file names no subsystems; reactions are grouped by the subsystem or pathway that their identifiers have in BiGG, VMH, KEGG or MetaCyc, so a group may be only a fragment of its pathway.

1. Glutamine synthetase, EC 6.3.1.2
   ATP + L-Glutamate + Ammonium → ADP + L-Glutamine + H+ + Phosphate  (cytosol)
   Genes: WP_053378989.1

2. Glutamate synthase (NADPH), EC 1.4.1.13
   2-Oxoglutarate + L-Glutamine + H+ + NADPH → 2 L-Glutamate + NADP+  (cytosol)
   Genes: WP_053381028.1 and WP_053382139.1

3. Glutamate Decarboxylase, EC 4.1.1.15
   L-Glutamate + H+ → 4-Aminobutanoate + CO2  (cytosol)
   Genes: WP_053381494.1

4. Glutamate dehydrogenase  NAD, EC 1.4.1.4
   L-Glutamate + H2O + NAD+ → 2-Oxoglutarate + H+ + NADH + Ammonium  (cytosol)
   Genes: WP_053378242.1

Subsystem: Glutamate metabolism